Amino acid metabolism > degradation > branched-chain amino acid > branched-chain alpha-keto acid dehydrogenase complex > E1 2-oxoisovalerate dehydrogenase subcomplex > subunit alpha
Lactuca sativa, MapMan bin assignment (PLAZA 5.0)

Identifier: 4.2.7.2.1.1
Parent bin: Amino acid metabolism > degradation > branched-chain amino acid > branched-chain alpha-keto acid dehydrogenase complex > E1 2-oxoisovalerate dehydrogenase subcomplex

Genes assigned to this bin (2):
- Lsat_1_v5_gn_1_81840
- Lsat_1_v5_gn_1_9280
